MapMan bin: Cell wall organisation > lignin > monolignol biosynthesis > p-coumaroyl shikimate/quinate 3'-hydroxylase (C3'H)
Species: Carpinus fangiana
Database: MapMan bin assignment (PLAZA 5.0)
Identifier: 21.6.1.2
Parent bin: Cell wall organisation > lignin > monolignol biosynthesis

Genes assigned to this bin (2):
- Cfa019959
- Cfa019960
